Pathway: Starch and sucrose metabolism - Rhodococcoides fascians D188
KEGG pathway rfa00500
Organism: Rhodococcoides fascians D188 (Prokaryotes > Bacteria > Actinomycetota > Rhodococcoides)
Projected from a reference pathway through KEGG orthologs, so not all of it need apply to this organism.
Class: Metabolism > Carbohydrate metabolism

## Glycogen biosynthesis, glucose-1P => glycogen/starch (module M00854, complete in this genome)
(1) D-Glucose 1-phosphate => UDP-glucose. UTP + D-Glucose 1-phosphate <=> Diphosphate + UDP-glucose (R00289, EC 2.7.7.9). Catalysed by UTP--glucose-1-phosphate uridylyltransferase: gtaB (A3L23_00567).
(2) UDP-glucose => Amylose. UDP-glucose + Amylose <=> UDP + Amylose (R00292, EC 2.4.1.11). Catalysed by glycogen synthase: A3L23_04762.
(3) From the substrate of step 1: D-Glucose 1-phosphate => ADP-glucose. ATP + D-Glucose 1-phosphate <=> Diphosphate + ADP-glucose (R00948, EC 2.7.7.27). Catalysed by glucose-1-phosphate adenylyltransferase: glgC (A3L23_03110).
(4) ADP-glucose => Amylose. Reaction R02421. No gene is listed for this step.
(5) Amylose <=> Starch (R02110, EC 2.4.1.18). Catalysed by 1,4-alpha-glucan branching enzyme: glgB (A3L23_03572); 1,4-alpha-glucan branching enzyme: A3L23_04761.

## Trehalose biosynthesis, D-glucose-1P => trehalose (module M00565, partly present)
(1) D-Glucose 1-phosphate => ADP-glucose. Reaction R00948 (glgC), as in step 3 of module M00854.
(2) ADP-glucose => Amylose. Reaction R02421. No gene is listed for this step.
(3) Amylose => Starch. Reaction R02110 (glgB, A3L23_04761), as in step 5 of module M00854.
(4) Starch => Maltodextrin. Starch + n H2O <=> (n+1) Maltodextrin (R11261, EC 3.2.1.68). Catalysed by isoamylase: A3L23_02211, A3L23_03978, A3L23_04770.
(5) Maltodextrin <=> 1-alpha-D-[(1->4)-alpha-D-Glucosyl](n-1)-alpha-D-glucopyranoside (R01824, EC 5.4.99.15). Catalysed by (1->4)-alpha-D-glucan 1-alpha-D-glucosylmutase: treY (A3L23_03977).
(6) 1-alpha-D-[(1->4)-alpha-D-Glucosyl](n-1)-alpha-D-glucopyranoside => alpha,alpha-Trehalose. 1-alpha-D-[(1->4)-alpha-D-Glucosyl](n-1)-alpha-D-glucopyranoside + H2O <=> alpha,alpha-Trehalose + Maltodextrin (R11256, EC 3.2.1.141). Catalysed by maltooligosyltrehalose trehalohydrolase: treZ (A3L23_03976).

## Glycogen degradation, glycogen => glucose-6P (module M00855, partly present)
(1) Starch => D-Glucose 1-phosphate. Starch + Orthophosphate <=> Amylose + D-Glucose 1-phosphate (R02111, EC 2.4.1.1). Catalysed by glycogen phosphorylase: glgP (A3L23_03574); 4-alpha-glucanotransferase: malQ (A3L23_03725).
(2) D-Glucose 1-phosphate <=> D-Glucose 6-phosphate (R08639, EC 5.4.2.2). Catalysed by phosphoglucomutase: pgm (A3L23_04800).

## Further reactions
- D-Glucose => D-Glucose 6-phosphate. ATP + D-Glucose <=> ADP + D-Glucose 6-phosphate (R00299, EC 2.7.1.2). Catalysed by glucokinase: nanK (A3L23_01402), glkA (A3L23_03923).
- alpha,alpha-Trehalose => D-Glucose. alpha,alpha-Trehalose + H2O <=> 2 D-Glucose (R00010, EC 3.2.1.28). Catalysed by alpha,alpha-trehalase: A3L23_03776.
- D-Glucose 6-phosphate <=> D-Fructose 6-phosphate (R00771, EC 5.3.1.9). Catalysed by glucose-6-phosphate isomerase: pgi (A3L23_00618).
- UDP-glucose + D-Glucose 6-phosphate => alpha,alpha'-Trehalose 6-phosphate. UDP-glucose + alpha-D-Glucose 6-phosphate <=> UDP + alpha,alpha'-Trehalose 6-phosphate (R02737, EC 2.4.1.15). Catalysed by trehalose 6-phosphate synthase: otsA (A3L23_01061).
- alpha,alpha-Trehalose => alpha,alpha'-Trehalose 6-phosphate. alpha,alpha-Trehalose + Protein N(pi)-phospho-L-histidine <=> alpha,alpha'-Trehalose 6-phosphate + Protein histidine (R02780, EC 2.7.1.201). Catalysed by sugar PTS system EIIA component: crr (A3L23_03243).
- D-Glucose 1-phosphate + ADP-glucose => alpha-Maltose 1-phosphate. ADP-glucose + D-Glucose 1-phosphate <=> ADP + alpha-Maltose 1-phosphate (R11530, EC 2.4.1.342). Catalysed by alpha-maltose-1-phosphate synthase: glgA (A3L23_03109).
- alpha-Maltose 1-phosphate => Amylose. alpha-Maltose 1-phosphate + Amylose(n) <=> Orthophosphate + Amylose(n+2) (R09994, EC 2.4.99.16). Catalysed by starch synthase (maltosyl-transferring): glgE (A3L23_03573).
- Starch <=> Dextrin + Maltose (R02112, EC 3.2.1.133). Catalysed by cyclomaltodextrinase / maltogenic alpha-amylase / neopullulanase: nplT (A3L23_01609).
- Maltose => D-Glucose. Maltose + H2O <=> 2 D-Glucose (R00028, EC 3.2.1.20). Catalysed by alpha-glucosidase: malL (A3L23_03692).
- Maltose => Maltose 6'-phosphate. Protein N(pi)-phospho-L-histidine + Maltose <=> Protein histidine + Maltose 6'-phosphate (R04111, EC 2.7.1.208). Catalysed by sugar PTS system EIIA component: crr.
- Maltose => D-Glucose + Amylose. Amylose + n D-Glucose <=> n Maltose (R05196, EC 2.4.1.25). Catalysed by 4-alpha-glucanotransferase: malQ.
- Maltose => alpha-Maltose 1-phosphate. ATP + Maltose <=> ADP + alpha-Maltose 1-phosphate (R09945, EC 2.7.1.175). Catalysed by maltokinase: mak1 (A3L23_01501).
- Cyclomaltodextrin => Maltodextrin. Cyclomaltodextrin + H2O <=> Maltodextrin (R03122, EC 3.2.1.54). Catalysed by cyclomaltodextrinase / maltogenic alpha-amylase / neopullulanase: nplT.
- Maltodextrin => Maltose. Maltodextrin + H2O <=> Maltose (R11262, EC 3.2.1.133). Catalysed by cyclomaltodextrinase / maltogenic alpha-amylase / neopullulanase: nplT.
- Sucrose => D-Glucose + D-Fructose. Sucrose + H2O <=> D-Fructose + D-Glucose (R00801, EC 3.2.1.20). Catalysed by alpha-glucosidase: malL.
- D-Fructose => D-Fructose 6-phosphate. ATP + D-Fructose <=> ADP + D-Fructose 6-phosphate (R00760, EC 2.7.1.4). Catalysed by fructokinase: kdgK_1 (A3L23_00698).
- Sucrose => D-Fructose + Amylose. Sucrose + Amylose <=> D-Fructose + Amylose (R01823, EC 2.4.1.4). Catalysed by amylosucrase: ams (A3L23_03053).

## Modules complete in this genome
- Glycogen biosynthesis, glucose-1P => glycogen/starch (M00854)
